Pathway: Glycerolipid metabolism - Thalassobellus suaedae
KEGG pathway tsx00561
Organism: Thalassobellus suaedae (Prokaryotes > Bacteria > Bacteroidota > Thalassobellus)
Genes are placed on KEGG's reference pathway by orthology. The organism may not use every step.
Only part of this genome's gene assignments is listed here.
Class: Metabolism > Lipid metabolism

Reactions:
- 1-Acyl-sn-glycerol 3-phosphate => Phosphatidate. Phosphatidate + CoA <=> 1-Acyl-sn-glycerol 3-phosphate + Acyl-CoA (R02241, EC 2.3.1.51). Catalysed by 1-acyl-sn-glycerol-3-phosphate acyltransferase: RHP49_06670.
- Glycerol => sn-Glycerol 3-phosphate. ATP + Glycerol <=> ADP + sn-Glycerol 3-phosphate (R00847, EC 2.7.1.30). Catalysed by glycerol kinase: glpK (RHP49_11325).
- 1,2-Diacyl-sn-glycerol => Phosphatidate. ATP + 1,2-Diacyl-sn-glycerol <=> ADP + Phosphatidate (R02240, EC 2.7.1.107). Catalysed by diacylglycerol kinase (ATP): RHP49_16790.
- Digalactosyl-diacylglycerol => 1,2-Diacyl-3-beta-D-galactosyl-sn-glycerol. Digalactosyl-diacylglycerol + H2O <=> 1,2-Diacyl-3-beta-D-galactosyl-sn-glycerol + D-Galactose (R04470, EC 3.2.1.22). Catalysed by alpha-galactosidase: RHP49_10490.
- D-Glycerate => 2-Phospho-D-glycerate. D-Glycerate + ATP <=> 2-Phospho-D-glycerate + ADP (R08572, EC 2.7.1.165). Catalysed by glycerate 2-kinase: RHP49_05425.
